One subsystem of EMBL GEMs Mahella australiensis 50 1 BON, a genome-scale metabolic model of Mahella australiensis 50 1 BON: 3 reactions and 8 genes.
The model file names no subsystems; reactions are grouped by the subsystem or pathway that their identifiers have in BiGG, VMH, KEGG or MetaCyc, so a group may be only a fragment of its pathway.

1. Murein L,D-endopeptidase (murein3px3p) (periplasm)
   H2O + Two disacharide linked murein units, tripeptide crosslinked tripeptide (A2pm->A2pm) (middle of chain) => Two linked disacharide tripeptide murein units (uncrosslinked, middle of chain)  (periplasm)
   Genes: WP_013780069.1 or WP_013780295.1 or WP_013781301.1 or WP_013782010.1 or WP_083809812.1

2. Murein lytic transglycosylase (murein3p3p) (periplasm)
   Two linked disacharide tripeptide murein units (uncrosslinked, middle of chain) => 2 N-Acetyl-D-glucosamine(anhydrous)N-Acetylmuramyl-tripeptide  (periplasm)
   Genes: WP_013780808.1 or WP_049783397.1

3. N-Acetyl-D-glucosamine(anhydrous)N-Acetylmuramyl-tripeptide amidase (periplasm)
   N-Acetyl-D-glucosamine(anhydrous)N-Acetylmuramyl-tripeptide + H2O => L-alanine-D-glutamate-meso-2,6-diaminoheptanedioate + N-Acetyl-D-glucosamine(anhydrous)N-Acetylmuramic acid  (periplasm)
   Genes: WP_013781396.1

Subsystem: Murein Recycling